Protein homeostasis > ubiquitin-proteasome system > ubiquitin-fold protein conjugation > Cullin-based ubiquitylation complexes > CUL4-DDB1 E3 ubiquitin ligase complexes > scaffold component CUL4
Aquilegia oxysepala, MapMan bin assignment (PLAZA 5.0)

Identifier: 19.2.2.8.3.1
Parent bin: Protein homeostasis > ubiquitin-proteasome system > ubiquitin-fold protein conjugation > Cullin-based ubiquitylation complexes > CUL4-DDB1 E3 ubiquitin ligase complexes

Genes assigned to this bin (1):
- Aqoxy1G01695
